Organism: Photorhabdus australis subsp. thailandensis. Proteins placed by automatic annotation (unreviewed entries).

Sub-pathway: menaquinol from 1,4-dihydroxy-2-naphthoate
Step 1 of 2: 1,4-dihydroxy-2-naphthoate polyprenyltransferase (EC 2.5.1.74). Genes: menA (Ppb6_00267, A0A1C0U909)
  an all-trans-polyprenyl diphosphate + 1,4-dihydroxy-2-naphthoate + H(+) = a 2-demethylmenaquinol + CO2 + diphosphate [RHEA:26478]
Step 2 of 2: demethylmenaquinone methyltransferase (EC 2.1.1.163); 2-methoxy-6-polyprenyl-1,4-benzoquinol methylase (EC 2.1.1.201). Genes: ubiE (Ppb6_01318, A0A1C0U6A1)
  a 2-demethylmenaquinol + S-adenosyl-L-methionine = a menaquinol + S-adenosyl-L-homocysteine + H(+) [RHEA:42640]
  a 2-methoxy-6-(all-trans-polyprenyl)benzene-1,4-diol + S-adenosyl-L-methionine = a 5-methoxy-2-methyl-3-(all-trans-polyprenyl)benzene-1,4-diol + S-adenosyl-L-homocysteine + H(+) [RHEA:28286]

Not placed at a step:
Member: o-succinylbenzoate synthase (EC 4.2.1.113). Genes: menC (Ppb6_01682, A0A1C0U587)
  (1R,6R)-6-hydroxy-2-succinyl-cyclohexa-2,4-diene-1-carboxylate = 2-succinylbenzoate + H2O [RHEA:10196]
Member: 2-succinyl-5-enolpyruvyl-6-hydroxy-3-cyclohexene-1-carboxylic-acid synthase (EC 2.2.1.9). Genes: menD (Ppb6_01685, A0A1C0U5B2)
  isochorismate + 2-oxoglutarate + H(+) = 5-enolpyruvoyl-6-hydroxy-2-succinyl-cyclohex-3-ene-1-carboxylate + CO2 [RHEA:25593]
Member: 2-succinyl-6-hydroxy-2,4-cyclohexadiene-1-carboxylate synthase (EC 4.2.99.20). Genes: menH (Ppb6_01684, A0A1C0U585)
  5-enolpyruvoyl-6-hydroxy-2-succinyl-cyclohex-3-ene-1-carboxylate = (1R,6R)-6-hydroxy-2-succinyl-cyclohexa-2,4-diene-1-carboxylate + pyruvate [RHEA:25597]
Member: 1,4-dihydroxy-2-naphthoyl-CoA hydrolase (EC 3.1.2.28). Genes: ydiI (Ppb6_01480, A0A1C0U641)
  1,4-dihydroxy-2-naphthoyl-CoA + H2O = 1,4-dihydroxy-2-naphthoate + CoA + H(+) [RHEA:26309]
Member: 1,4-dihydroxy-2-naphthoyl-CoA synthase (EC 4.1.3.36). Genes: menB (Ppb6_01683, A0A1C0U583)
  2-succinylbenzoyl-CoA + H(+) = 1,4-dihydroxy-2-naphthoyl-CoA + H2O [RHEA:26562]

Pathway: menaquinone biosynthesis (quinol/quinone metabolism) in Photorhabdus australis subsp. thailandensis.
